# RNA processing > RNA modification > thiolation > CTU1-URM1 pathway > CTU1-CTU2 tRNA thiouridylase complex

Organism: Olea europaea
Source: MapMan bin assignment (PLAZA 5.0)

RNA processing > RNA modification > thiolation > CTU1-URM1 pathway > CTU1-CTU2 tRNA thiouridylase complex > component CTU1 (1):
Oeu046334.1

RNA processing > RNA modification > thiolation > CTU1-URM1 pathway > CTU1-CTU2 tRNA thiouridylase complex > component CTU2 (3):
Oeu008914.1, Oeu008916.1, Oeu017944.1

Identifier: 16.5.5.1.4
Parent bin: RNA processing > RNA modification > thiolation > CTU1-URM1 pathway
Child terms with annotated genes: RNA processing > RNA modification > thiolation > CTU1-URM1 pathway > CTU1-CTU2 tRNA thiouridylase complex > component CTU1 (1); RNA processing > RNA modification > thiolation > CTU1-URM1 pathway > CTU1-CTU2 tRNA thiouridylase complex > component CTU2 (3)
